Tetrahydrofolate biosynthesis in Parvularcula mediterranea

Class: Cofactor biosynthesis. Proteins placed by automatic annotation (unreviewed entries).

Sub-pathway: 7,8-dihydrofolate from 2-amino-4-hydroxy-6-hydroxymethyl-7,8-dihydropteridine diphosphate and 4-aminobenzoate
Step 1 of 2: dihydropteroate synthase (EC 2.5.1.15). Genes: folP (HK107_13475, A0A7Y3RPH9)
  (7,8-dihydropterin-6-yl)methyl diphosphate + 4-aminobenzoate = 7,8-dihydropteroate + diphosphate [RHEA:19949]
Step 2 of 2: tetrahydrofolate synthase (EC 6.3.2.17); dihydrofolate synthase (EC 6.3.2.12). Genes: HK107_05785 (A0A7Y3W4J8)
  (6S)-5,6,7,8-tetrahydrofolyl-(gamma-L-Glu)(n) + L-glutamate + ATP = (6S)-5,6,7,8-tetrahydrofolyl-(gamma-L-Glu)(n+1) + ADP + phosphate + H(+) [RHEA:10580]
  7,8-dihydropteroate + L-glutamate + ATP = 7,8-dihydrofolate + ADP + phosphate + H(+) [RHEA:23584]
  10-formyltetrahydrofolyl-(gamma-L-Glu)(n) + L-glutamate + ATP = 10-formyltetrahydrofolyl-(gamma-L-Glu)(n+1) + ADP + phosphate + H(+) [RHEA:51904]
  (6R)-5,10-methylenetetrahydrofolyl-(gamma-L-Glu)(n) + L-glutamate + ATP = (6R)-5,10-methylenetetrahydrofolyl-(gamma-L-Glu)(n+1) + ADP + phosphate + H(+) [RHEA:51912]

Sub-pathway: 5,6,7,8-tetrahydrofolate from 7,8-dihydrofolate
Step 1 of 1: dihydrofolate reductase (EC 1.5.1.3). Genes: HK107_13005 (A0A7Y3W680)
  (6S)-5,6,7,8-tetrahydrofolate + NADP(+) = 7,8-dihydrofolate + NADPH + H(+) [RHEA:15009]

Not placed at a step:
Other members. Genes: folK (HK107_13440, A0A7Y3RNH6)
